Dimethylallyl diphosphate biosynthesis in Flavobacterium cellulosilyticum

Class: Isoprenoid biosynthesis. Proteins placed by automatic annotation (unreviewed entries).

Other members. Genes: E0F76_08720 (A0A4R5CGH9)
